# Citrate cycle (TCA cycle) - Myxine glutinosa (Atlantic hagfish)
KEGG pathway mglt00020
Organism: Myxine glutinosa (Atlantic hagfish)
The steps and any description are KEGG's general ones. This genome's genes are matched to them by orthology.
Only part of this genome's gene assignments is listed here.
Class: Metabolism > Carbohydrate metabolism

[Reactions]
* Citrate <=> cis-Aconitate. Citrate <=> cis-Aconitate + H2O (R01325, EC 4.2.1.3). Catalysed by aconitate hydratase: ACO1 (137414410), ACO2 (137426968).
* cis-Aconitate <=> Isocitrate. Isocitrate <=> cis-Aconitate + H2O (R01900, EC 4.2.1.3). Catalysed by aconitate hydratase: ACO1, ACO2.
* Enzyme N6-(dihydrolipoyl)lysine <=> Enzyme N6-(lipoyl)lysine. Enzyme N6-(dihydrolipoyl)lysine + NAD+ <=> Enzyme N6-(lipoyl)lysine + NADH + H+ (R07618, EC 1.8.1.4). Catalysed by dihydrolipoyl dehydrogenase: DLD (137439257).
* Succinyl-CoA <=> Succinate. GTP + Succinate + CoA <=> GDP + Orthophosphate + Succinyl-CoA (R00432, EC 6.2.1.4). Catalysed by succinyl-CoA synthetase alpha subunit: SUCLG1 (137420679).
* Succinyl-CoA <=> Succinate. ITP + Succinate + CoA <=> IDP + Orthophosphate + Succinyl-CoA (R00727, EC 6.2.1.4). Catalysed by succinyl-CoA synthetase alpha subunit: SUCLG1.
* Fumarate <=> (S)-Malate. (S)-Malate <=> Fumarate + H2O (R01082, EC 4.2.1.2). Catalysed by fumarate hydratase, class II: FH (137426734).
* Pyruvate => Oxaloacetate. ATP + Pyruvate + HCO3- <=> ADP + Orthophosphate + Oxaloacetate (R00344, EC 6.4.1.1). Catalysed by pyruvate carboxylase: PC (137429768).
